Pathway: beta-Alanine metabolism - Gilliamella apis
KEGG pathway gaq00410
Organism: Gilliamella apis (Prokaryotes > Bacteria > other Gammaproteobacteria > Gilliamella)
Projected from a reference pathway through KEGG orthologs, so not all of it need apply to this organism.
Class: Metabolism > Metabolism of other amino acids

## Reactions
- beta-Alanine <=> 3-Oxopropanoate. beta-Alanine + 2-Oxoglutarate <=> 3-Oxopropanoate + L-Glutamate (R00908, EC 2.6.1.19). Catalysed by 4-aminobutyrate aminotransferase / (S)-3-amino-2-methylpropionate transaminase / 5-aminovalerate transaminase: RAM11_11905.
- beta-Alanine => Pantothenate. ATP + (R)-Pantoate + beta-Alanine <=> AMP + Diphosphate + Pantothenate (R02473, EC 6.3.2.1). Catalysed by pantoate--beta-alanine ligase: panC (RAM11_07810).
- 3-Ureidopropionate <=> beta-Alanine. 3-Ureidopropionate + H2O <=> beta-Alanine + CO2 + Ammonia (R00905, EC 3.5.1.6). Catalysed by beta-ureidopropionase / N-carbamoyl-L-amino-acid hydrolase: RAM11_07325.
